L-leucine biosynthesis in Salinibacterium xinjiangense

Class: Amino-acid biosynthesis. Proteins placed by automatic annotation (unreviewed entries).

Sub-pathway: L-leucine from 3-methyl-2-oxobutanoate
Step 1 of 4: 2-isopropylmalate synthase (EC 2.3.3.13). Genes: leuA (SAMN06296378_1693, A0A2C8ZMI2)
  3-methyl-2-oxobutanoate + acetyl-CoA + H2O = (2S)-2-isopropylmalate + CoA + H(+) [RHEA:21524]
Step 2 of 4: 3-isopropylmalate dehydratase (EC 4.2.1.33). Genes: leuD (SAMN06296378_0636, A0A2C8YTC5), leuC (SAMN06296378_0635, A0A2C8YTF2)
  (2R,3S)-3-isopropylmalate = (2S)-2-isopropylmalate [RHEA:32287]
Step 3 of 4: 3-isopropylmalate dehydrogenase (EC 1.1.1.85). Genes: leuB (SAMN06296378_0592, A0A2C8YSU6)
  (2R,3S)-3-isopropylmalate + NAD(+) = 4-methyl-2-oxopentanoate + CO2 + NADH [RHEA:32271]
Step 4 of 4: branched-chain-amino-acid transaminase (EC 2.6.1.42). Genes: SAMN06296378_0593 (A0A2C8YSP0)
  L-valine + 2-oxoglutarate = 3-methyl-2-oxobutanoate + L-glutamate [RHEA:24813]
  L-leucine + 2-oxoglutarate = 4-methyl-2-oxopentanoate + L-glutamate [RHEA:18321]
  L-isoleucine + 2-oxoglutarate = (S)-3-methyl-2-oxopentanoate + L-glutamate [RHEA:24801]
